KBase model GCF_000022045.1: Phenylalanine metabolism
Organism: Cyanothece sp. PCC 7425
4 reactions and 4 genes.
The model file names no subsystems; reactions are grouped by the subsystem or pathway that their identifiers have in BiGG, VMH, KEGG or MetaCyc, so a group may be only a fragment of its pathway.

1. 2-phenylacetamide amidohydrolase, EC 3.5.1.4
   H2O + H+ + 2-Phenylacetamide <=> NH3 + PACT  (cytosol)
   Genes: CYAN7425_RS08805
   KEGG R02540

2. (S)-3-hydroxyacyl-CoA:NAD+ oxidoreductase, EC 1.1.1.157, 1.1.1.35
   NAD + 4 H+ + (3S)-3-Hydroxyadipyl-CoA <=> NADH + 3-Oxoadipyl-CoA  (cytosol)
   Genes: CYAN7425_RS14050
   KEGG R06941

3. L-Phenylalanine:2-oxoglutarate aminotransferase, EC 2.6.1.1, 2.6.1.5, 2.6.1.57
   2-Oxoglutarate + L-Phenylalanine <=> L-Glutamate + Phenylpyruvate  (cytosol)
   Genes: CYAN7425_RS10440
   KEGG R00694

4. Phenylpyruvate:oxygen oxidoreductase (hydroxylating,decarboxylating), EC 1.13.11.27
   O2 + Phenylpyruvate => CO2 + 2-Hydroxyphenylacetate  (cytosol)
   Genes: CYAN7425_RS24635
   KEGG R01372

Genes: CYAN7425_RS08805, CYAN7425_RS24635, CYAN7425_RS14050, CYAN7425_RS10440